PCDHA13: predicted functional interactions
Reactome functional interaction network. Organism: Homo sapiens.

PCDHA13 has a predicted functional interaction (classifier score) with CDHR3 (0.89), CDHR4 (0.89), DCHS2 (0.89), PCDH19 (0.89).